Organism: Brassica rapa
Source: MapMan bin assignment (PLAZA 5.0)

Genes assigned to this bin (2):
- BraA09t41249Z
- BraA06t27765Z

MapMan bin: Vesicle trafficking > post-Golgi trafficking > vesicle tethering > TRAPP-II complex-specific components > component TRAPPC2L
Identifier: 22.3.4.6.3
Parent bin: Vesicle trafficking > post-Golgi trafficking > vesicle tethering > TRAPP-II complex-specific components
